L-alanine degradation via transaminase pathway in Phaeomoniella chlamydospora

Class: Amino-acid degradation. Proteins placed by automatic annotation (unreviewed entries).

Other members. Genes: UCRPC4_g06039 (A0A0G2FW25)
